Pathway: C5-Branched dibasic acid metabolism - Ruegeria sp. THAF33
KEGG pathway rut00660
Organism: Ruegeria sp. THAF33 (Prokaryotes > Bacteria > Alphaproteobacteria > Ruegeria)
Projected from a reference pathway through KEGG orthologs, so not all of it need apply to this organism.
Class: Metabolism > Carbohydrate metabolism

[Isoleucine biosynthesis, pyruvate => 2-oxobutanoate (module M00535, partly present)]
1. Pyruvate => (R)-2-Methylmalate. Reaction R07399. No gene is listed for this step.
2. (R)-2-Methylmalate <=> 2-Methylmaleate. (R)-2-Methylmalate <=> 2-Methylmaleate + H2O (R03896, EC 4.2.1.35). Catalysed by 3-isopropylmalate/(R)-2-methylmalate dehydratase large subunit: leuC (FIU92_17075); 3-isopropylmalate/(R)-2-methylmalate dehydratase small subunit: leuD (FIU92_17065).
3. 2-Methylmaleate <=> D-erythro-3-Methylmalate. 2-Methylmaleate + H2O <=> D-erythro-3-Methylmalate (R03898, EC 4.2.1.35). Catalysed by 3-isopropylmalate/(R)-2-methylmalate dehydratase large subunit: leuC; 3-isopropylmalate/(R)-2-methylmalate dehydratase small subunit: leuD.
4. D-erythro-3-Methylmalate <=> 2-Oxobutanoate. 2-Oxobutanoate + CO2 + NADH + H+ <=> D-erythro-3-Methylmalate + NAD+ (R00994, EC 1.1.1.85). Catalysed by 3-isopropylmalate dehydrogenase: leuB1 (FIU92_00105), leuB2 (FIU92_17035).

[Further reactions]
* Pyruvate => (S)-2-Acetolactate. (S)-2-Acetolactate + CO2 <=> 2 Pyruvate (R00226, EC 2.2.1.6). Catalysed by acetolactate synthase I/II/III large subunit: alsS (FIU92_04720), ilvB1 (FIU92_09240), ilvB2 (FIU92_19980), aruI (FIU92_13430); acetolactate synthase I/III small subunit: ilvH (FIU92_09245).
* Propanoyl-CoA + Glyoxylate <=> L-erythro-3-Methylmalyl-CoA (R00934, EC 4.1.3.24). Catalysed by malyl-CoA/(S)-citramalyl-CoA lyase: mcl3 (FIU92_19865), mcl2 (FIU92_13270).
* L-erythro-3-Methylmalyl-CoA <=> 2-Methylfumaryl-CoA. L-erythro-3-Methylmalyl-CoA <=> 2-Methylfumaryl-CoA + H2O (R05076, EC 4.2.1.148). Catalysed by 2-methylfumaryl-CoA hydratase: FIU92_01335.
* Itaconate <=> Itaconyl-CoA. ATP + Itaconate + CoA <=> ADP + Orthophosphate + Itaconyl-CoA (R02404, EC 6.2.1.5). Catalysed by succinyl-CoA synthetase alpha subunit: sucD1 (FIU92_01290); succinyl-CoA synthetase beta subunit: sucC1 (FIU92_01300).
* (3S)-Citramalyl-CoA <=> Pyruvate. (3S)-Citramalyl-CoA <=> Acetyl-CoA + Pyruvate (R00237, EC 4.1.3.25). Catalysed by malyl-CoA/(S)-citramalyl-CoA lyase: mcl3, mcl2.
